Organism: Micromonas commoda
Source: MapMan bin assignment (PLAZA 5.0)

Subgroup 1 (1):
MCO05G688

MapMan bin: Lipid metabolism > glycerolipid biosynthesis > triacylglycerol > phospholipid:diacylglycerol acyltransferase activities
Identifier: 5.2.3.2
Parent bin: Lipid metabolism > glycerolipid biosynthesis > triacylglycerol
Child terms with annotated genes: Lipid metabolism > glycerolipid biosynthesis > triacylglycerol > phospholipid:diacylglycerol acyltransferase activities > phospholipid:diacylglycerol acyltransferase (PDAT) (1)
